Pathway: Glyoxylate and dicarboxylate metabolism - Pseudomonas bambusae
KEGG pathway pbab00630
Organism: Pseudomonas bambusae (Prokaryotes > Bacteria > other Gammaproteobacteria > Pseudomonas)
Projected from a reference pathway through KEGG orthologs, so not all of it need apply to this organism.
Only part of this genome's gene assignments is listed here.
Class: Metabolism > Carbohydrate metabolism

Glyoxylate cycle (module M00012, partly present)
(1) Acetyl-CoA + Oxaloacetate <=> Citrate. Citrate + CoA <=> Acetyl-CoA + H2O + Oxaloacetate (R00351, EC 2.3.3.1, 2.3.3.5). Catalysed by citrate synthase: gltA (AAEO81_20510); 2-methylcitrate synthase: prpC (AAEO81_14415).
(2) Citrate <=> cis-Aconitate. Citrate <=> cis-Aconitate + H2O (R01325, EC 4.2.1.3). Catalysed by aconitate hydratase 2 / 2-methylisocitrate dehydratase: acnB (AAEO81_23000); aconitate hydratase A / 2-methylisocitrate dehydratase: acnA (AAEO81_21050).
(3) cis-Aconitate <=> Isocitrate. Isocitrate <=> cis-Aconitate + H2O (R01900, EC 4.2.1.3). Catalysed by aconitate hydratase 2 / 2-methylisocitrate dehydratase: acnB; aconitate hydratase A / 2-methylisocitrate dehydratase: acnA.
(4) Isocitrate => Glyoxylate. Isocitrate <=> Succinate + Glyoxylate (R00479, EC 4.1.3.1). Catalysed by isocitrate/methylisocitrate lyase: aceA (AAEO81_10545).
(5) Acetyl-CoA + Glyoxylate => (S)-Malate. Reaction R00472 or R00473 then R10612.
(6) (S)-Malate <=> Oxaloacetate. Reaction R00342.

Further reactions
Glycolate + Oxygen <=> Glyoxylate + Hydrogen peroxide (R00475, EC 1.1.3.15). Catalysed by glycolate dehydrogenase FAD-linked subunit: glcD (AAEO81_12220); glycolate dehydrogenase FAD-binding subunit: glcE (AAEO81_12215); glycolate dehydrogenase iron-sulfur subunit: glcF (AAEO81_12210).
Hydrogen peroxide => Oxygen. 2 Hydrogen peroxide <=> Oxygen + 2 H2O (R00009, EC 1.11.1.6). Catalysed by catalase: AAEO81_14010, AAEO81_17805.
Glycine => Ammonia. Glycine + Tetrahydrofolate + NAD+ <=> 5,10-Methylenetetrahydrofolate + Ammonia + CO2 + NADH + H+ (R01221, EC 1.4.1.27). Catalysed by dihydrolipoyl dehydrogenase: lpdA (AAEO81_00605), lpdA (AAEO81_20095), lpdA (AAEO81_20475); glycine cleavage system T protein (aminomethyltransferase): gcvT (AAEO81_05820), gcvT (AAEO81_29655); glycine cleavage system H protein: gcvH (AAEO81_05835), gcvH (AAEO81_10350), gcvH (AAEO81_12480), gcvH (AAEO81_29650).
Glyoxylate => 2-Hydroxy-3-oxopropanoate. 2 Glyoxylate <=> 2-Hydroxy-3-oxopropanoate + CO2 (R00013, EC 4.1.1.47). Catalysed by tartronate-semialdehyde synthase: gcl (AAEO81_17400).
Formate <=> CO2. Formate + NAD+ <=> H+ + CO2 + NADH (R00519, EC 1.17.1.9). Catalysed by formate dehydrogenase major subunit: fdhF (AAEO81_10855).
Glycolaldehyde <=> Glycolate. Glycolaldehyde + NAD+ + H2O <=> Glycolate + NADH + H+ (R01333, EC 1.2.1.21). Catalysed by lactaldehyde dehydrogenase / glycolaldehyde dehydrogenase: aldA (AAEO81_16755), aldA (AAEO81_18135).
Glycolate => Glyoxylate. Glycolate + Acceptor <=> Glyoxylate + Reduced acceptor (R00476, EC 1.1.99.14). Catalysed by glycolate dehydrogenase FAD-linked subunit: glcD; glycolate dehydrogenase FAD-binding subunit: glcE; glycolate dehydrogenase iron-sulfur subunit: glcF.
L-Glutamate => L-Glutamine. ATP + L-Glutamate + Ammonia <=> ADP + Orthophosphate + L-Glutamine (R00253, EC 6.3.1.2). Catalysed by glutamine synthetase: AAEO81_29100.
Hydroxypyruvate <=> 2-Hydroxy-3-oxopropanoate (R01394, EC 5.3.1.22). Catalysed by hydroxypyruvate isomerase: hyi (AAEO81_17405).
Acetate => Acetyl-CoA. ATP + Acetate + CoA <=> AMP + Diphosphate + Acetyl-CoA (R00235, EC 6.2.1.1). Catalysed by acetyl-CoA synthetase: acs (AAEO81_04590), acs (AAEO81_23370).
N-Formylderivatives => Formate. N-Formyl-L-glutamate + H2O <=> Formate + L-Glutamate (R00525, EC 3.5.1.68). Catalysed by N-formylglutamate deformylase: hutG (AAEO81_28915).
N-Formylderivatives => Formate. 10-Formyltetrahydrofolate + H2O <=> Formate + Tetrahydrofolate (R00944, EC 3.5.1.10). Catalysed by formyltetrahydrofolate deformylase: purU (AAEO81_02700), purU (AAEO81_06635).
